MapMan bin: Protein modification > targeting peptide maturation > endomembrane system > SPC endoplasmic signal peptidase complex
Species: Sorghum bicolor
Database: MapMan bin assignment (PLAZA 5.0)
Identifier: 18.11.1.1
Parent bin: Protein modification > targeting peptide maturation > endomembrane system
Child terms with annotated genes: Protein modification > targeting peptide maturation > endomembrane system > SPC endoplasmic signal peptidase complex > catalytic component SEC11 (3); Protein modification > targeting peptide maturation > endomembrane system > SPC endoplasmic signal peptidase complex > component SPCs1 (1); Protein modification > targeting peptide maturation > endomembrane system > SPC endoplasmic signal peptidase complex > component SPCs2 (1); Protein modification > targeting peptide maturation > endomembrane system > SPC endoplasmic signal peptidase complex > component SPCs3 (2)

Protein modification > targeting peptide maturation > endomembrane system > SPC endoplasmic signal peptidase complex > catalytic component SEC11 (3):
LOC8055349, LOC8073502, LOC8077936

Protein modification > targeting peptide maturation > endomembrane system > SPC endoplasmic signal peptidase complex > component SPCs1 (1):
- LOC8056769 (probable signal peptidase complex subunit 1)

Protein modification > targeting peptide maturation > endomembrane system > SPC endoplasmic signal peptidase complex > component SPCs2 (1):
- LOC8065833 (probable signal peptidase complex subunit 2)

Protein modification > targeting peptide maturation > endomembrane system > SPC endoplasmic signal peptidase complex > component SPCs3 (2):
LOC8073356, LOC8077244
